Escherichia coli NMBU-W13E19

Carbohydrate-active enzymes of this genome, by CAZy family (locus or protein name [GenBank protein]).
Taxonomy ID: 562
Lineage: cellular organisms; Bacteria; Pseudomonadati; Pseudomonadota; Gammaproteobacteria; Enterobacterales; Enterobacteriaceae; Escherichia
Glycoside Hydrolases (GH) in 48 proteins; GlycosylTransferases (GT) in 44 proteins; Carbohydrate Esterases (CE) in 5 proteins; Carbohydrate-Binding Modules (CBM) in 8 proteins

GH1
  FZN32_21060 [QKI57003.1]
  FZN32_22090 [QKI57196.1]
GH2
  FZN32_19900 (EbgA) [QKI56802.1]
  FZN32_02945 (UidA) [QKI53739.1]
  FZN32_10545 [QKI55130.1]
GH3
  FZN32_06470 (NagZ) [QKI54375.1]
  FZN32_24975 (BglX) [QKI57725.1]
GH4
  FZN32_16655 [QKI56196.1]
  FZN32_14400 (MelA) [QKI55801.1]
  FZN32_02345 [QKI53625.1]
GH8
  FZN32_17520 (BcsZ) [QKI56353.1]
GH13
  FZN32_13775 (TreC) [QKI55686.1]
  FZN32_01340 (AmyA) [QKI53442.1]
  FZN32_17290 (MalS) [QKI56311.1]
GH23
  FZN32_05405 (EmtA) [QKI54180.1]
  FZN32_22910 (MltF) [QKI57336.1]
  FZN32_20705 (MltC) [QKI57947.1]
  FZN32_12630 (SltY) [QKI55496.1]
GH23+CBM50+CBM50
  FZN32_11510 (MltD) [QKI55292.1]
GH24
  FZN32_09415 [QKI54920.1]
  FZN32_03270 [QKI53798.1]
  FZN32_05770 [QKI54248.1]
  FZN32_04855 [QKI54087.1]
  FZN32_06205 [QKI54330.1]
GH25
  FZN32_25140 [QKI57756.1]
GH31
  FZN32_15635 (YihQ) [QKI56026.1]
  FZN32_07865 [QKI54638.1]
GH32
  FZN32_23880 [QKI57514.1]
GH37
  FZN32_05355 [QKI54171.1]
  FZN32_17605 (TreF) [QKI56369.1]
GH63
  FZN32_19880 [QKI56798.1]
GH73
  FZN32_06610 (FlgJ) [QKI54402.1]
GH77
  FZN32_18325 (MalQ) [QKI56503.1]
GH102
  FZN32_21595 (MltA) [QKI57102.1]
GH103
  FZN32_22165 (MltB) [QKI57211.1]
GH104
  FZN32_00085 [QKI53234.1]
GH127
  FZN32_17215 [QKI56296.1]
GH186
  FZN32_06770 (MdoG) [QKI57847.1]
  FZN32_04125 [QKI53951.1]
GHnc
  FZN32_26385 [QKI58151.1]
  FZN32_21370 [QKI57062.1]
  FZN32_17295 [QKI56312.1]
  FZN32_25855 [QKI58067.1]
  FZN32_22390 [QKI57250.1]
  FZN32_06520 (YceG) [QKI54384.1]
GT2
  FZN32_17065 (WaaH) [QKI56267.1]
  FZN32_24360 (ArnC) [QKI57608.1]
  FZN32_00360 (WcaE) [QKI53282.1]
  FZN32_10465 [QKI55116.1]
  FZN32_17960 [QKI56434.1]
  FZN32_00455 [QKI53300.1]
  FZN32_00340 (WcaA) [QKI53278.1]
  FZN32_00480 [QKI53305.1]
  FZN32_00900 [QKI53368.1]
  FZN32_06765 (MdoH) [QKI54432.1]
GT2+GT25
  FZN32_10980 [QKI55205.1]
GT4
  FZN32_00475 [QKI53304.1]
  FZN32_00350 (WcaC) [QKI53280.1]
  FZN32_00385 (WcaI) [QKI53286.1]
  FZN32_17020 [QKI56259.1]
  FZN32_00460 [QKI53301.1]
  FZN32_16995 [QKI56254.1]
  FZN32_00415 (WcaL) [QKI53292.1]
GT5
  FZN32_18230 (GlgA) [QKI56488.1]
GT8
  FZN32_17005 (WaaO) [QKI56256.1]
  FZN32_17015 [QKI56258.1]
GT9
  FZN32_17035 (RfaF) [QKI56262.1]
  FZN32_16990 (RfaQ) [QKI56253.1]
  FZN32_17030 (RfaC) [QKI56261.1]
GT19
  FZN32_11660 (LpxB) [QKI55316.1]
GT20
  FZN32_01505 (OtsA) [QKI53469.1]
GT26
  FZN32_16080 (RffM) [QKI56099.1]
GT28
  FZN32_12110 (MurG) [QKI55400.1]
GT30
  FZN32_16985 [QKI56252.1]
GT35
  FZN32_18320 (MalP) [QKI56502.1]
  FZN32_18235 [QKI56489.1]
GT51
  FZN32_19245 (MtgA) [QKI56676.1]
  FZN32_18425 (MrcA) [QKI56523.1]
  FZN32_11820 (MrcB) [QKI55346.1]
  FZN32_23105 (PbpC) [QKI57374.1]
GT56
  FZN32_16090 (RffT) [QKI56101.1]
GT83
  FZN32_24345 (ArnT) [QKI57605.1]
GT107+GT107
  FZN32_20405 [QKI56893.1]
GT119
  FZN32_08825 (MrdB) [QKI54806.1]
  FZN32_12115 (FtsW) [QKI55401.1]
GT120
  FZN32_16085 (WzyE) [QKI56100.1]
GT121
  FZN32_17025 (RfaL) [QKI56260.1]
GTnc
  FZN32_09240 (NrfB) [QKI54886.1]
CE8
  FZN32_08115 [QKI54686.1]
CE9
  FZN32_08630 (NagA) [QKI54776.1]
  FZN32_19605 (NagA) [QKI56744.1]
CE11
  FZN32_12080 (LpxC) [QKI55394.1]
CEnc
  FZN32_02350 (ChbG) [QKI53626.1]
CBM34+GH13
  FZN32_10275 (MalZ) [QKI55080.1]
CBM48+GH13
  FZN32_18215 (GlgB) [QKI56485.1]
  FZN32_18220 (GlgX) [QKI56486.1]
CBM50
  FZN32_21960 (NlpD) [QKI57171.1]
  FZN32_22355 (KbP) [QKI57244.1]
  FZN32_21245 [QKI57038.1]
  FZN32_01695 (MepM) [QKI53505.1]